Photosynthesis > photophosphorylation > ATP synthase complex > assembly > assembly factor (CGL160)
Setaria viridis, MapMan bin assignment (PLAZA 5.0)

Identifier: 1.1.9.3.1
Parent bin: Photosynthesis > photophosphorylation > ATP synthase complex > assembly

Genes assigned to this bin (1):
- LOC117857696 (protein CONSERVED ONLY IN THE GREEN LINEAGE 160, chloroplastic)
